Organism: Spirodela polyrhiza
Source: MapMan bin assignment (MapMan store resource 545)

Genes assigned to this bin (3):
- spipo0g0107200
- spipo19g0024000
- spipo5g0010600

MapMan bin: RNA biosynthesis > organelle machinery > RNA polymerase activities > nuclear-encoded organellar RNA polymerase (NEP)
Identifier: 15.6.1.1
Parent bin: RNA biosynthesis > organelle machinery > RNA polymerase activities
